Fatty acid biosynthesis in Mesorhizobium muleiense

Class: Lipid metabolism. Proteins placed by automatic annotation (unreviewed entries).

Member: enoyl-[acyl-carrier-protein] reductase (NADH) (EC 1.3.1.9). Genes: SAMN05428953_11283 (A0A1G8ZNW7), SAMN05428953_12825 (A0A1G9HRD3)
  a 2,3-saturated acyl-[ACP] + NAD(+) = a (2E)-enoyl-[ACP] + NADH + H(+) [RHEA:10240]
Member: beta-ketoacyl-[acyl-carrier-protein] synthase III (EC 2.3.1.180). Genes: fabH (SAMN05428953_102602, A0A1G8MLG5)
  malonyl-[ACP] + acetyl-CoA + H(+) = 3-oxobutanoyl-[ACP] + CO2 + CoA [RHEA:12080]
Member: 3-hydroxyacyl-[acyl-carrier-protein] dehydratase (EC 4.2.1.59); trans-2-decenoyl-[acyl-carrier-protein] isomerase (EC 5.3.3.14). Genes: fabA (SAMN05428953_12823, A0A1G9HR31)
  a (3R)-hydroxyacyl-[ACP] = a (2E)-enoyl-[ACP] + H2O [RHEA:13097]
  (3R)-hydroxydecanoyl-[ACP] = (2E)-decenoyl-[ACP] + H2O [RHEA:41860]
  (2E)-decenoyl-[ACP] = (3Z)-decenoyl-[ACP] [RHEA:23568]
Member: 3-oxoacyl-[acyl-carrier-protein] reductase (EC 1.1.1.100). Genes: SAMN05428953_101638 (A0A1G8J8X9)
  a (3R)-hydroxyacyl-[ACP] + NADP(+) = a 3-oxoacyl-[ACP] + NADPH + H(+) [RHEA:17397]
Member: beta-ketoacyl-[acyl-carrier-protein] synthase I (EC 2.3.1.41); beta-ketoacyl-[acyl-carrier-protein] synthase II (EC 2.3.1.179). Genes: SAMN05428953_101640 (A0A1G8J955), SAMN05428953_114101 (A0A1G9B826)
  a fatty acyl-[ACP] + malonyl-[ACP] + H(+) = a 3-oxoacyl-[ACP] + holo-[ACP] + CO2 [RHEA:22836]
  (9Z)-hexadecenoyl-[ACP] + malonyl-[ACP] + H(+) = 3-oxo-(11Z)-octadecenoyl-[ACP] + holo-[ACP] + CO2 [RHEA:55040]
Other members. Genes: acpP (SAMN05428953_101639, A0A1G8J9I6), SAMN05428953_102345 (A0A1G8LTL6)
